Heme O biosynthesis in Williamsia limnetica

Class: Porphyrin-containing compound metabolism. Proteins placed by automatic annotation (unreviewed entries).

Sub-pathway: heme O from protoheme
Step 1 of 1: heme o synthase (EC 2.5.1.141). Genes: ctaB (DFR67_101397, A0A318RUN3)
  heme b + (2E,6E)-farnesyl diphosphate + H2O = Fe(II)-heme o + diphosphate [RHEA:28070]
